Organism: Rhodococcus coprophilus. Proteins placed by automatic annotation (unreviewed entries).

Sub-pathway: carbamoyl phosphate from L-arginine
Step 1 of 2: arginine deiminase (EC 3.5.3.6). Genes: arcA (NCTC10994_01667, A0A2X4TSY7)
  L-arginine + H2O = L-citrulline + NH4(+) [RHEA:19597]

Pathway: L-arginine degradation via ADI pathway (amino-acid degradation) in Rhodococcus coprophilus.
